Exchange and demand reactions in Capnocytophaga cynodegmi DSM 19736 E6447
Subsystem of EMBL GEMs Capnocytophaga cynodegmi DSM 19736 E6447, a genome-scale metabolic model of Capnocytophaga cynodegmi DSM 19736 E6447. It holds 117 reactions.

Boundary reactions, extracellular space, both ways: D-Glucose; H2O; H+; 2-Oxobutanoate; L-Leucine; L-alanine-D-glutamate-meso-2,6-diaminoheptanedioate; Chloride; L-alanine-D-glutamate-meso-2,6-diaminoheptanedioate-D-alanine; 4-Aminobutanoate; Acetaldehyde; N-Acetyl-D-glucosamine; Acetate; Choline; Phosphate; Adenosine; Ammonium; L-Malate; D-Alanyl-D-alanine; L-Glutamine; L-Threonine; L-Arginine; Allantoin; Cys-Gly; Maltose; Amylose (n=300 repeat units, alpha-1,4-glc); N-Acetyl-D-glucosamine(anhydrous)N-Acetylmuramic acid; D Arabinose; Fe3+; L-Lysine; Ornithine; L-Aspartate; Potassium; L-Proline; Cellobiose; Methanol; Butyrate (n-C4:0); Benzoate; Calcium; Choline sulfate; Citrate; Magnesium; Mn2+; Co2+; Zinc; Succinate; Formate; Cold adapted KDO(2)-lipid (A); Oxalate; CO2; Cu2+; O2; L-Glutamate; Cytidine; Deoxyadenosine; Deoxycytidine; Dimethyl sulfide; Dimethyl sulfoxide; Deoxyuridine; Ethanol; H2; Fe2+; Enterochelin; Fe-enterobactin; D-Fructose; L-Fucose; Fumarate; Sn-Glycero-3-phosphoethanolamine; D-Galactose; Galactitol; D-Glucuronate; Beta-1,3/1,4-glucan (Barley, n=6, Glc beta1->3,4 Glc); Beta-1,3/1,4-glucan (Barley, n=4, Glc beta1->3,4 Glc); Glycolate; Glycogen (n=1500 repeat units) (glc alpha 1,4/6 glc); Glycerol; 4-Amino-4-deoxy-L-arabinose modified core oligosaccharide lipid A (G. metallireducens, variant 2); Guanine; Hydrogen sulfide; Protoheme; L-Histidine; 4-Hydroxyphenylacetate; Hypoxanthine; Hexanoate (n-C6:0); Isobutyrate; L-Isoleucine; Myo-Inositol; KDO(2)-lipid IV(A); Lactose; L-alanine-L-glutamate; L-Lactate; Laminaribiose; Undecaprenyl diphosphate; NMN; Nitrite; Nitrate; Uridine; Undecaprenyl diphosphate galactose-rhamnose-mannose-abequose-acetyl; Phenylacetic acid; Propionate (n-C3:0); L-Prolinylglycine; Pyridoxine; Pyruvate; Sulfate; L-Valine; Raffinose; Urea; Sulfur; Thiamin; Thymidine; Toluene; Undecaprenyl phosphate; Xylan (4 backbone units, 1 glcur side chain); Xylotriose; Xylobiose.

Boundary reactions, cytosol, leaves the system: 5'-deoxyribose; Lipoate (protein bound); (2R,4S)-2-methyl-2,3,3,4-tetrahydroxytetrahydrofuran.